MapMan bin: External stimuli response > carbon dioxide > sensing and signalling > signal transducer kinase (CBC)
Species: Lotus japonicus
Database: MapMan bin assignment (MapMan store resource 543)
Identifier: 26.2.1.4
Parent bin: External stimuli response > carbon dioxide > sensing and signalling

Genes assigned to this bin (2):
- lotjagi2g1v0247500
- lotjagi4g1v0235500
